Myo-inositol degradation into D-glucuronate in Corynespora cassiicola Philippines

Class: Polyol metabolism. Proteins placed by automatic annotation (unreviewed entries).

Sub-pathway: D-glucuronate from myo-inositol
Step 1 of 1: inositol oxygenase (EC 1.13.99.1). Genes: BS50DRAFT_504740 (A0A2T2N775)
  myo-inositol + O2 = D-glucuronate + H2O + H(+) [RHEA:23696]
